RUNX1 regulates transcription of genes involved in differentiation of HSCs

Organism: Xenopus tropicalis
Source: Reactome R-XTR-8939236; GO: regulation of hematopoietic stem cell differentiation (GO:1902036)

Inferred computationally, by protein orthology, from the curated human pathway; names of forms and residue numbers follow that pathway's proteins.

Evidence (PubMed): 22012064, 25749719, 25394790, 22897851, 18787208

Parent pathway: Transcriptional regulation by RUNX1

Steps, following the curated links (steps without a link are placed after those that make their inputs):

Step 1. TP73 tetramer translocates to the nucleus
TP73 Tetramer [cytosol] => TP73 Tetramer [nucleoplasm]
Where:
  TP73 Tetramer = complex of 4 TP73
Evidence (PubMed): 11847229
Next: step 5

Step 2. ITCH polyubiquitinates TP73
TP73 Tetramer + 12 ubiquitin => PolyUb-TP73 tetramer
Compartment: cytosol
Catalyst: ITCH, ubiquitin protein ligase activity (EC 2.3.2.-)
Where:
  ubiquitin = any of rps27a(1-76), ubc, uba52
  PolyUb-TP73 tetramer = complex of 4 PolyUb-TP73 (tp73)
  PolyUb-TP73 (tp73): with ubiquitinylated lysine
Evidence (PubMed): 15678106, 18701449
Next: step 3

Step 3. 26S proteasome degrades TP73 polyubiquitinated by ITCH
PolyUb-TP73 tetramer => 12 ubiquitin
Compartment: cytosol
Catalyst: 26S proteasome, endopeptidase activity
Where:
  26S proteasome = complex of 20S core particle, 19S regulatory particle
  20S core particle = complex of 2 20S CP inner ring, 2 20S CP outer ring
  20S CP inner ring = complex of PSMB2, Ghost homologue of PSMB3, Ghost homologue of PSMB5, PSMB1, Ghost homologue of PSMB6, Ghost homologue of PSMB7, Ghost homologue of PSMB4
  20S CP outer ring = complex of PSMA3, PSMA1, PSMA6, PSMA7, PSMA2, PSMA4, PSMA5
  19S regulatory particle = complex of 19S RP base, 19S RP lid
  19S RP base = complex of PSMD1, Ghost homologue of ADRM1, PSMC2:PSMC1:PSMD2, PSMC3:PSMC6, PSMC4:PSMC5
  PSMC2:PSMC1:PSMD2 = complex of PSMD2, PSMC2:PSMC1
  PSMC2:PSMC1 = complex of PSMC1, PSMC2
  PSMC3:PSMC6 = complex of PSMC3, PSMC6
  PSMC4:PSMC5 = complex of PSMC4, PSMC5
  19S RP lid = complex of 19S RP lid particle 2, PSMD8
  19S RP lid particle 2 = complex of 19S RP Lid Module 1, 19S RP lid particle 3
  19S RP Lid Module 1 = complex of PSMD11, PSMD7:PSMD12:PSMD13:PSMD14
  PSMD7:PSMD12:PSMD13:PSMD14 = complex of PSMD13, PSMD7, PSMD14, PSMD12
  19S RP lid particle 3 = complex of PSMD6, PSMD3, Ghost homologue of SEM1
Evidence (PubMed): 15678106

Step 4. ABL1 phosphorylates YAP1
ATP + YAP1 => ADP + phospho-yap1 {O4'-phospho-L-tyrosine at 407}
Compartment: nucleoplasm
Catalyst: p-S456-ABL1 (abl1), protein tyrosine kinase activity (EC 2.7.10.2)
Where:
  p-S456-ABL1 (abl1): with O-phospho-L-serine at 456
Evidence (PubMed): 18280240
Next: step 5

Step 5. YAP1 binds TP73
TP73 Tetramer + phospho-yap1 {O4'-phospho-L-tyrosine at 407} => p-Y407-YAP1:TP73 tetramer
Compartment: nucleoplasm
Where:
  p-Y407-YAP1:TP73 tetramer = complex of TP73 Tetramer, phospho-yap1 {O4'-phospho-L-tyrosine at 407}
Evidence (PubMed): 18280240, 18701449

Step 6. KMT2A (MLL) binds RUNX1
KMT2A + RUNX1:CBFB => RUNX1:CBFB:KMT2A
Compartment: nucleoplasm
Where:
  RUNX1:CBFB = complex of RUNX1, CBFB
  RUNX1:CBFB:KMT2A = complex of KMT2A, RUNX1:CBFB
Evidence (PubMed): 22012064
Follows, from another pathway: CBFB binds RUNX1 (in Regulation of RUNX1 Expression and Activity)

Step 7. RUNX1 binds YAP1
RUNX1:CBFB + YAP1 => RUNX1:CBFB:YAP1
Compartment: nucleoplasm
Inhibited by: p-S456-ABL1 (abl1)
Where:
  RUNX1:CBFB:YAP1 = complex of RUNX1:CBFB, YAP1
Evidence (PubMed): 18280240, 18701449
Follows, from another pathway: CBFB binds RUNX1 (in Regulation of RUNX1 Expression and Activity)

Step 8. RUNX1 binds the core TAL1 complex
RUNX1:CBFB + TAL1 core complex => RUNX1:CBFB:TAL1 core complex
Compartment: nucleoplasm
Activated by: CAK
Where:
  TAL1 core complex = complex of TAL1, TCF12, LMO1,LMO2, GATA1-3, LDB1
  LMO1,LMO2 = any of LMO1, LMO2
  GATA1-3 = any of GATA1, GATA2, GATA3
  RUNX1:CBFB:TAL1 core complex = complex of RUNX1:CBFB, TAL1 core complex
  CAK = complex of MNAT1, CDK7, CCNH
Evidence (PubMed): 25394790, 20887958, 25043025, 22897851, 21571218, 27137657
Follows, from another pathway: CBFB binds RUNX1 (in Regulation of RUNX1 Expression and Activity)

Genes (46): abl1, cbfb, ccnh, cdk7, gata1, gata2, gata3, itch, kmt2a, ldb1, lmo1, lmo2, mnat1, psma1, psma2, psma3, psma4, psma5, psma6, psma7, psmb1, psmb2, psmc1, psmc2, psmc3, psmc4, psmc5, psmc6, psmd1, psmd11, psmd12, psmd13, psmd14, psmd2, psmd3, psmd6, psmd7, psmd8, rps27a, runx1, tal1, tcf12, tp73, uba52, ubc, yap1